Siroheme biosynthesis in Choanephora cucurbitarum

Class: Porphyrin-containing compound metabolism. Proteins placed by automatic annotation (unreviewed entries).

Sub-pathway: precorrin-2 from uroporphyrinogen III
Step 1 of 1: uroporphyrinogen-III C-methyltransferase (EC 2.1.1.107); precorrin-2 dehydrogenase (EC 1.3.1.76). Genes: A0J61_06783 (A0A1C7N971)
  uroporphyrinogen III + 2 S-adenosyl-L-methionine = precorrin-2 + 2 S-adenosyl-L-homocysteine + H(+) [RHEA:32459]
  precorrin-2 + NAD(+) = sirohydrochlorin + NADH + 2 H(+) [RHEA:15613]

Sub-pathway: sirohydrochlorin from precorrin-2
Step 1 of 1: precorrin-2 dehydrogenase (EC 1.3.1.76). Genes: A0J61_00499 (A0A1C7NR76)
  precorrin-2 + NAD(+) = sirohydrochlorin + NADH + 2 H(+) [RHEA:15613]
